# Carbohydrate metabolism > starch metabolism > degradation > dephosphorylation > alpha-amylase-binding scaffold protein (LSF1)

Organism: Anthoceros agrestis
Source: MapMan bin assignment (PLAZA 5.0)

Genes assigned to this bin (1):
- AagrBONN_evm.TU.Sc2ySwM_228.3021

Identifier: 3.2.3.2.3
Parent bin: Carbohydrate metabolism > starch metabolism > degradation > dephosphorylation
